Purine biosynthesis in Niastella koreensis GR20-10

Genome GCF_000246855.1 (Bacteroidota); 17 of 20 orthologous groups present.

- PurF, Glutamine phosphoribosylpyrophosphate amidotransferase (COG0034; EC 2.4.2.14): NIAKO_RS30000 (WP_014222229.1, 615 aa)
  5-phospho-beta-D-ribosylamine + L-glutamate + diphosphate = 5-phospho-alpha-D-ribose 1-diphosphate + L-glutamine + H2O
- PurD, Phosphoribosylamine-glycine ligase (COG0151; EC 6.3.4.13): NIAKO_RS33830 (WP_014223003.1, 426 aa)
  5-phospho-beta-D-ribosylamine + glycine + ATP = N(1)-(5-phospho-beta-D-ribosyl)glycinamide + ADP + phosphate + H(+)
- PurN, Folate-dependent phosphoribosylglycinamide formyltransferase (COG0299; EC 2.1.2.2): NIAKO_RS31820 (WP_014222601.1, 196 aa)
  N(1)-(5-phospho-beta-D-ribosyl)glycinamide + (6R)-10-formyltetrahydrofolate = N(2)-formyl-N(1)-(5-phospho-beta-D-ribosyl)glycinamide + (6S)-5,6,7,8-tetrahydrofolate + H(+)
- PurU, Formyltetrahydrofolate hydrolase (COG0788; EC 3.5.1.10): NIAKO_RS12895 (WP_014218871.1, 275 aa)
  (6R)-10-formyltetrahydrofolate + H2O = (6S)-5,6,7,8-tetrahydrofolate + formate + H(+)
- PurL1, Phosphoribosylformylglycinamidine (FGAM) synthase, synthetase domain (COG0046; EC 6.3.5.3): NIAKO_RS23145 (WP_014220881.1, 744 aa)
  N(2)-formyl-N(1)-(5-phospho-beta-D-ribosyl)glycinamide + L-glutamine + ATP + H2O = 2-formamido-N(1)-(5-O-phospho-beta-D-ribosyl)acetamidine + L-glutamate + ADP + phosphate + H(+)
- PurL2, Phosphoribosylformylglycinamidine (FGAM) synthase, glutamine amidotransferase domain (COG0047; EC 6.3.5.3): NIAKO_RS36155 (WP_014223473.1, 234 aa)
  N(2)-formyl-N(1)-(5-phospho-beta-D-ribosyl)glycinamide + L-glutamine + ATP + H2O = 2-formamido-N(1)-(5-O-phospho-beta-D-ribosyl)acetamidine + L-glutamate + ADP + phosphate + H(+)
- PurS, Phosphoribosylformylglycinamidine (FGAM) synthase, PurS subunit (COG1828; EC 6.3.5.3): NIAKO_RS26890 (WP_014221614.1, 81 aa)
  N(2)-formyl-N(1)-(5-phospho-beta-D-ribosyl)glycinamide + L-glutamine + ATP + H2O = 2-formamido-N(1)-(5-O-phospho-beta-D-ribosyl)acetamidine + L-glutamate + ADP + phosphate + H(+)
- PurM, Phosphoribosylaminoimidazole (AIR) synthetase (COG0150; EC 6.3.3.1): NIAKO_RS04410 (WP_014217197.1, 387 aa)
  2-formamido-N(1)-(5-O-phospho-beta-D-ribosyl)acetamidine + ATP = 5-amino-1-(5-phospho-beta-D-ribosyl)imidazole + ADP + phosphate + H(+)
- PurK, Phosphoribosylaminoimidazole carboxylase (NCAIR synthetase) (COG0026; EC 6.3.4.18): NIAKO_RS12645 (WP_014218820.1, 373 aa)
  5-amino-1-(5-phospho-beta-D-ribosyl)imidazole + hydrogencarbonate + ATP = 5-carboxyamino-1-(5-phospho-D-ribosyl)imidazole + ADP + phosphate + 2 H(+)
- PurE, Phosphoribosylcarboxyaminoimidazole (NCAIR) mutase (COG0041; EC 5.4.99.18): NIAKO_RS12665 (WP_014218824.1, 181 aa)
  5-carboxyamino-1-(5-phospho-D-ribosyl)imidazole + H(+) = 5-amino-1-(5-phospho-D-ribosyl)imidazole-4-carboxylate
- PurC, Phosphoribosylaminoimidazole-succinocarboxamide (SAICAR) synthase (COG0152; EC 6.3.2.6): NIAKO_RS07600 (WP_014217830.1, 308 aa)
  5-amino-1-(5-phospho-D-ribosyl)imidazole-4-carboxylate + L-aspartate + ATP = (2S)-2-[5-amino-1-(5-phospho-beta-D-ribosyl)imidazole-4-carboxamido]succinate + ADP + phosphate + 2 H(+)
- PurB, Adenylosuccinate lyase (COG0015; EC 4.3.2.2): NIAKO_RS14855 (WP_014219268.1, 448 aa)
  (1) N(6)-(1,2-dicarboxyethyl)-AMP = fumarate + AMP. (2) (2S)-2-[5-amino-1-(5-phospho-beta-D-ribosyl)imidazole-4-carboxamido]succinate = 5-amino-1-(5-phospho-beta-D-ribosyl)imidazole-4-carboxamide + fumarate
- PurH, Phosphoribosylaminoimidazolecarboxamide formyltransferase (AICAR transformylase) (COG0138; EC 2.1.2.3): NIAKO_RS28480 (WP_014221925.1, 507 aa)
  (6R)-10-formyltetrahydrofolate + 5-amino-1-(5-phospho-beta-D-ribosyl)imidazole-4-carboxamide = 5-formamido-1-(5-phospho-D-ribosyl)imidazole-4-carboxamide + (6S)-5,6,7,8-tetrahydrofolate
- PurA, Adenylosuccinate synthase (COG0104; EC 6.3.4.4): NIAKO_RS18775 (WP_014220025.1, 368 aa), NIAKO_RS27580 (WP_014221746.1, 421 aa)
  IMP + L-aspartate + GTP = N(6)-(1,2-dicarboxyethyl)-AMP + GDP + phosphate + 2 H(+)
- GuaB, IMP dehydrogenase/GMP reductase (COG0516; EC 1.1.1.205): NIAKO_RS25025 (WP_014221244.1, 500 aa)
  IMP + NAD(+) + H2O = XMP + NADH + H(+)
- GuaA1, GMP synthase, glutamine amidotransferase domain (COG0518; EC 6.3.5.2): NIAKO_RS01915 (WP_041347848.1, 278 aa), NIAKO_RS24880 (WP_014221215.1, 510 aa)
  XMP + L-glutamine + ATP + H2O = GMP + L-glutamate + AMP + diphosphate + 2 H(+)
- GuaA2, GMP synthase, PP-ATPase domain/subunit (COG0519; EC 6.3.5.2): NIAKO_RS24880 (WP_014221215.1, 510 aa)
  XMP + L-glutamine + ATP + H2O = GMP + L-glutamate + AMP + diphosphate + 2 H(+)
Not found in this genome: PurT (COG0027), PurP (COG1759), PurO (COG3363)
